DUMP biosynthesis in Streptomyces kasugaensis

Class: Pyrimidine metabolism. Proteins placed by automatic annotation (unreviewed entries).

Sub-pathway: dUMP from dCTP (dUTP route)
Step 2 of 2: dUTP diphosphatase (EC 3.6.1.23). Genes: dut (EYS09_30200, A0A4Q9HNL8)
  dUTP + H2O = dUMP + diphosphate + H(+) [RHEA:10248]
